Biotin biosynthesis in Phaeobacter porticola

Class: Cofactor biosynthesis. Proteins placed by automatic annotation (unreviewed entries).

Sub-pathway: 7,8-diaminononanoate from 8-amino-7-oxononanoate (SAM route)
Step 1 of 1: adenosylmethionine--8-amino-7-oxononanoate transaminase (EC 2.6.1.62). Genes: bioA (PhaeoP97_00880, A0A1L3I2I0)
  (8S)-8-amino-7-oxononanoate + S-adenosyl-L-methionine = S-adenosyl-4-methylsulfanyl-2-oxobutanoate + (7R,8S)-7,8-diammoniononanoate [RHEA:16861]

Sub-pathway: biotin from 7,8-diaminononanoate
Step 1 of 2: dethiobiotin synthase (EC 6.3.3.3). Genes: bioD (PhaeoP97_00879, A0A1L3I2H3)
  (7R,8S)-7,8-diammoniononanoate + CO2 + ATP = (4R,5S)-dethiobiotin + ADP + phosphate + 3 H(+) [RHEA:15805]
  (7R,8S)-8-amino-7-(carboxyamino)nonanoate + ATP = (4R,5S)-dethiobiotin + ADP + phosphate + H(+) [RHEA:63684]
Step 2 of 2: biotin synthase (EC 2.8.1.6). Genes: bioB (PhaeoP97_00877, A0A1L3I2H2)
  (4R,5S)-dethiobiotin + (sulfur carrier)-SH + 2 reduced [2Fe-2S]-[ferredoxin] + 2 S-adenosyl-L-methionine = (sulfur carrier)-H + biotin + 2 5'-deoxyadenosine + 2 L-methionine + 2 oxidized [2Fe-2S]-[ferredoxin] [RHEA:22060]
